Pathway: Propanoate metabolism - Nocardia terpenica
KEGG pathway ntp00640
Organism: Nocardia terpenica (Prokaryotes > Bacteria > Actinomycetota > Nocardia)
Projected from a reference pathway through KEGG orthologs, so not all of it need apply to this organism.
Class: Metabolism > Carbohydrate metabolism

Propanoyl-CoA metabolism, propanoyl-CoA => succinyl-CoA (module M00741, complete in this genome)
(1) Propanoyl-CoA => (S)-Methylmalonyl-CoA. ATP + Propanoyl-CoA + HCO3- <=> ADP + Orthophosphate + (S)-Methylmalonyl-CoA (R01859, EC 6.4.1.3). Catalysed by acetyl-CoA/propionyl-CoA/long-chain acyl-CoA carboxylase, biotin carboxylase, biotin carboxyl carrier protein: CRH09_06545; acetyl-CoA/propionyl-CoA carboxylase carboxyl transferase subunit: CRH09_11625; propionyl-CoA/long-chain acyl-CoA carboxylase carboxyl transferase subunit: CRH09_06520.
(2) (S)-Methylmalonyl-CoA <=> (R)-Methylmalonyl-CoA. (R)-Methylmalonyl-CoA <=> (S)-Methylmalonyl-CoA (R02765, EC 5.1.99.1). Catalysed by methylmalonyl-CoA/ethylmalonyl-CoA epimerase: mce (CRH09_07175).
(3) (R)-Methylmalonyl-CoA <=> Succinyl-CoA (R00833, EC 5.4.99.2). Catalysed by methylmalonyl-CoA mutase: CRH09_21340, CRH09_21345.

Further reactions
  Propanoyl-CoA <=> Propenoyl-CoA. Propanoyl-CoA + Oxygen <=> Propenoyl-CoA + Hydrogen peroxide (R12356, EC 1.3.3.6). Catalysed by acyl-CoA oxidase: CRH09_16510.
  Propenoyl-CoA <=> 3-Hydroxypropionyl-CoA. 3-Hydroxypropionyl-CoA <=> Propenoyl-CoA + H2O (R03045, EC 4.2.1.17). Catalysed by enoyl-CoA hydratase: CRH09_06835, CRH09_09450, CRH09_24410, CRH09_28830; 3-hydroxyacyl-CoA dehydrogenase / enoyl-CoA hydratase / 3-hydroxybutyryl-CoA epimerase: CRH09_02190.
  3-Oxopropanoate => Acetyl-CoA. 3-Oxopropanoate + CoA + NAD+ <=> Acetyl-CoA + CO2 + NADH + H+ (R00705, EC 1.2.1.18, 1.2.1.27). Catalysed by malonate-semialdehyde dehydrogenase (acetylating) / methylmalonate-semialdehyde dehydrogenase: mmsA (CRH09_06815), mmsA (CRH09_26100), mmsA (CRH09_28450).
  3-Oxopropanoate => Acetyl-CoA. 3-Oxopropanoate + CoA + NADP+ <=> Acetyl-CoA + CO2 + NADPH + H+ (R00706, EC 1.2.1.18). Catalysed by malonate-semialdehyde dehydrogenase (acetylating) / methylmalonate-semialdehyde dehydrogenase: mmsA.
  Oxaloacetate + Propanoyl-CoA <=> 2-Methylcitrate. 2-Methylcitrate + CoA <=> Propanoyl-CoA + Oxaloacetate + H2O (R00931, EC 2.3.3.5). Catalysed by 2-methylcitrate synthase: CRH09_34530.
  2-Methylcitrate => (Z)-But-2-ene-1,2,3-tricarboxylate. 2-Methylcitrate <=> (Z)-But-2-ene-1,2,3-tricarboxylate + H2O (R04424, EC 4.2.1.79). Catalysed by 2-methylcitrate dehydratase: CRH09_34520.
  (Z)-But-2-ene-1,2,3-tricarboxylate <=> (2S,3R)-3-Hydroxybutane-1,2,3-tricarboxylate. (2S,3R)-3-Hydroxybutane-1,2,3-tricarboxylate <=> (Z)-But-2-ene-1,2,3-tricarboxylate + H2O (R04425, EC 4.2.1.99). Catalysed by aconitate hydratase A / 2-methylisocitrate dehydratase: acnA (CRH09_21645).
  (2S,3R)-3-Hydroxybutane-1,2,3-tricarboxylate <=> Succinate. (2S,3R)-3-Hydroxybutane-1,2,3-tricarboxylate <=> Pyruvate + Succinate (R00409, EC 4.1.3.30). Catalysed by isocitrate/methylisocitrate lyase: CRH09_37250; methylisocitrate lyase: prpB (CRH09_34525).
  Propanoyl-CoA <=> Propionyladenylate. Propionyladenylate + CoA <=> AMP + Propanoyl-CoA (R00926, EC 6.2.1.1, 6.2.1.17). Catalysed by acetyl-CoA synthetase: acs (CRH09_02605), CRH09_31215; propionyl-CoA synthetase: prpE (CRH09_04260).
  Propionyladenylate <=> Propanoate. ATP + Propanoate <=> Diphosphate + Propionyladenylate (R01354, EC 6.2.1.1, 6.2.1.17). Catalysed by acetyl-CoA synthetase: acs, CRH09_31215; propionyl-CoA synthetase: prpE.
  Propanoyl phosphate <=> Propanoyl-CoA. Propanoyl-CoA + Orthophosphate <=> Propanoyl phosphate + CoA (R00921, EC 2.3.1.8). Catalysed by phosphate acetyltransferase: CRH09_37770.
  Thiamin diphosphate + 2-Oxobutanoate => 2-(alpha-Hydroxypropyl)thiamine diphosphate. 2-Oxobutanoate + Thiamin diphosphate <=> 2-(alpha-Hydroxypropyl)thiamine diphosphate + CO2 (R10996, EC 1.2.4.4). Catalysed by 2-oxoisovalerate dehydrogenase E1 component subunit alpha: pdhA (CRH09_06725); 2-oxoisovalerate dehydrogenase E1 component subunit beta: CRH09_06720; 2-oxoisovalerate dehydrogenase E1 component: CRH09_22195.
  2-(alpha-Hydroxypropyl)thiamine diphosphate + Enzyme N6-(lipoyl)lysine <=> Enzyme N6-(S-propyldihydrolipoyl)lysine + Thiamin diphosphate (R10997, EC 1.2.4.4). Catalysed by 2-oxoisovalerate dehydrogenase E1 component subunit alpha: pdhA; 2-oxoisovalerate dehydrogenase E1 component subunit beta: CRH09_06720; 2-oxoisovalerate dehydrogenase E1 component: CRH09_22195.
  Enzyme N6-(S-propyldihydrolipoyl)lysine => Enzyme N6-(dihydrolipoyl)lysine + Propanoyl-CoA. Propanoyl-CoA + Enzyme N6-(dihydrolipoyl)lysine <=> CoA + Enzyme N6-(S-propyldihydrolipoyl)lysine (R10998, EC 2.3.1.168). Catalysed by 2-oxoisovalerate dehydrogenase E2 component (dihydrolipoyl transacylase): CRH09_06715.
  Enzyme N6-(dihydrolipoyl)lysine => Enzyme N6-(lipoyl)lysine. Enzyme N6-(dihydrolipoyl)lysine + NAD+ <=> Enzyme N6-(lipoyl)lysine + NADH + H+ (R07618, EC 1.8.1.4). Catalysed by dihydrolipoyl dehydrogenase: lpdA (CRH09_11370), lpdA (CRH09_37415).
  Propanoate <=> Propanoyl phosphate. ATP + Propanoate <=> ADP + Propanoyl phosphate (R01353, EC 2.7.2.1). Catalysed by acetate kinase: CRH09_37765.
  Propenoyl-CoA => Propanoyl-CoA. Propanoyl-CoA + NADP+ <=> Propenoyl-CoA + NADPH + H+ (R00919, EC 1.3.1.-). Catalysed by acrylyl-CoA reductase (NADPH): CRH09_39230.
  beta-Alanine <=> 3-Oxopropanoate. beta-Alanine + 2-Oxoglutarate <=> 3-Oxopropanoate + L-Glutamate (R00908, EC 2.6.1.19). Catalysed by 4-aminobutyrate aminotransferase: CRH09_25835; 4-aminobutyrate aminotransferase / (S)-3-amino-2-methylpropionate transaminase / 5-aminovalerate transaminase: gabT (CRH09_07665).
  Acetyl-CoA => Malonyl-CoA. ATP + Acetyl-CoA + HCO3- <=> ADP + Orthophosphate + Malonyl-CoA (R00742, EC 6.4.1.2). Catalysed by acetyl-CoA carboxylase biotin carboxyl carrier protein: CRH09_32415; acetyl-CoA/propionyl-CoA/long-chain acyl-CoA carboxylase, biotin carboxylase, biotin carboxyl carrier protein: CRH09_06545; acetyl-CoA/propionyl-CoA carboxylase carboxyl transferase subunit: CRH09_11625.
  (S)-Methylmalonate semialdehyde => Propanoyl-CoA. (S)-Methylmalonate semialdehyde + CoA + NAD+ <=> Propanoyl-CoA + CO2 + NADH + H+ (R00935, EC 1.2.1.27). Catalysed by malonate-semialdehyde dehydrogenase (acetylating) / methylmalonate-semialdehyde dehydrogenase: mmsA.
  Succinate <=> Succinyl-CoA. ATP + Succinate + CoA <=> ADP + Orthophosphate + Succinyl-CoA (R00405, EC 6.2.1.5). Catalysed by succinyl-CoA synthetase alpha subunit: CRH09_35610; succinyl-CoA synthetase beta subunit: CRH09_35615.

Compounds on the reference map, across all species
Acetyl-CoA; Oxaloacetate; Succinate; Thiamin diphosphate; Malonyl-CoA; Succinyl-CoA; beta-Alanine; Propanoyl-CoA; 2-Oxobutanoate; Glycerone phosphate; Propanoate; (S)-Lactate; 3-Oxopropanoate; (S)-Lactaldehyde; Propanal; Acrylic acid; Methylglyoxal; Propane-1,2-diol; (S)-Methylmalonyl-CoA; Propynoate; Lactoyl-CoA; Propenoyl-CoA; 3-Hydroxypropanoate; (R)-Methylmalonyl-CoA; Methylmalonate; 2-Methylcitrate; beta-Alanyl-CoA; Propanoyl phosphate; (Z)-But-2-ene-1,2,3-tricarboxylate; (2S,3R)-3-Hydroxybutane-1,2,3-tricarboxylate; Hydroxyacetone; 3-Hydroxypropionyl-CoA; Propane-1-ol; Propionyladenylate; 2-Hydroxybutanoic acid; 3-Oxopropionyl-CoA; (S)-Methylmalonate semialdehyde; Enzyme N6-(lipoyl)lysine; Enzyme N6-(dihydrolipoyl)lysine; 2-(alpha-Hydroxypropyl)thiamine diphosphate; Enzyme N6-(S-propyldihydrolipoyl)lysine; 2-Methyl-trans-aconitate

Modules complete in this genome
  Propanoyl-CoA metabolism, propanoyl-CoA => succinyl-CoA (M00741)
  Methylcitrate cycle (M00982)

Related pathways
  Glycolysis / Gluconeogenesis; Citrate cycle (TCA cycle); Glycine, serine and threonine metabolism; Cysteine and methionine metabolism; Valine, leucine and isoleucine degradation; beta-Alanine metabolism; Pyruvate metabolism; C5-Branched dibasic acid metabolism; Pantothenate and CoA biosynthesis
